Glycolysis in Micavibrio aeruginosavorus ARL-13

Class: Carbohydrate degradation. Proteins placed by automatic annotation (unreviewed entries).

Sub-pathway: D-glyceraldehyde 3-phosphate and glycerone phosphate from D-glucose
Step 2 of 4: glucose-6-phosphate isomerase (EC 5.3.1.9). Genes: pgi (MICA_2096, G2KQS5)
  alpha-D-glucose 6-phosphate = beta-D-fructose 6-phosphate [RHEA:11816]
Step 3 of 4: 6-phosphofructokinase (EC 2.7.1.11). Genes: pfkA (MICA_969, G2KLS1)
  beta-D-fructose 6-phosphate + ATP = beta-D-fructose 1,6-bisphosphate + ADP + H(+) [RHEA:16109]
Step 4 of 4: fructose-bisphosphate aldolase (EC 4.1.2.13). Genes: fbaA (MICA_1161, G2KPI4)
  beta-D-fructose 1,6-bisphosphate = D-glyceraldehyde 3-phosphate + dihydroxyacetone phosphate [RHEA:14729]

Sub-pathway: D-glyceraldehyde 3-phosphate from glycerone phosphate
Step 1 of 1: triose-phosphate isomerase (EC 5.3.1.1). Genes: tpiA (MICA_1315, G2KSN7)
  D-glyceraldehyde 3-phosphate = dihydroxyacetone phosphate [RHEA:18585]

Sub-pathway: pyruvate from D-glyceraldehyde 3-phosphate
Step 2 of 5: phosphoglycerate kinase (EC 2.7.2.3). Genes: pgk (MICA_1496, G2KNG6)
  (2R)-3-phosphoglycerate + ATP = (2R)-3-phospho-glyceroyl phosphate + ADP [RHEA:14801]
Step 3 of 5: phosphoglycerate mutase (2,3-diphosphoglycerate-dependent) (EC 5.4.2.11); phosphoglycerate mutase (2,3-diphosphoglycerate-independent) (EC 5.4.2.12). Genes: gpm1 (MICA_1105, G2KNA0)
  (2R)-2-phosphoglycerate = (2R)-3-phosphoglycerate [RHEA:15901]
Step 4 of 5: phosphopyruvate hydratase (EC 4.2.1.11). Genes: eno (MICA_1308, G2KSN0)
  (2R)-2-phosphoglycerate = phosphoenolpyruvate + H2O [RHEA:10164]
Step 5 of 5: pyruvate kinase (EC 2.7.1.40). Genes: pyk (MICA_2361, G2KMH0)
  pyruvate + ATP = phosphoenolpyruvate + ADP + H(+) [RHEA:18157]
